Organism: Chenopodium quinoa
Source: MapMan bin assignment (MapMan store resource 546)

Genes assigned to this bin (4):
aur62023088-ra, aur62009405-ra, aur62034729-ra, aur62029807-ra

MapMan bin: Protein biosynthesis > ribosome biogenesis > large ribosomal subunit (LSU) > LSU processome > pre-60S ribosomal subunit nuclear assembly > assembly factor (NLE)
Identifier: 17.1.2.2.1.12
Parent bin: Protein biosynthesis > ribosome biogenesis > large ribosomal subunit (LSU) > LSU processome > pre-60S ribosomal subunit nuclear assembly
